MapMan bin: Lipid metabolism > lipid degradation > phospholipase activities > phospholipase A2 activities > phospholipase A2 (sPLA2)
Species: Anthoceros agrestis
Database: MapMan bin assignment (PLAZA 5.0)
Identifier: 5.7.2.2.1
Parent bin: Lipid metabolism > lipid degradation > phospholipase activities > phospholipase A2 activities

Genes assigned to this bin (1):
- AagrBONN_evm.TU.Sc2ySwM_362.2351
